Sulfur metabolism in Adineta steineri

Class: Energy metabolism. Proteins placed by automatic annotation (unreviewed entries).

Member: nitrate reductase [NAD(P)H] (EC 1.7.1.2); nitrate reductase (NADPH) (EC 1.7.1.3). Genes: QVE165_LOCUS13910 (A0A814HNH4), QVE165_LOCUS21489 (A0A814QP71)
  nitrite + NADP(+) + H2O = nitrate + NADPH + H(+) [RHEA:19061]
Other members. Genes: QVE165_LOCUS10100 (A0A814AJM6), QVE165_LOCUS32525 (A0A815FCL5)
